# Phytohormone action > salicylic acid > biosynthesis > isochorismate synthase

Organism: Acer truncatum
Source: MapMan bin assignment (PLAZA 5.0)

Genes assigned to this bin (1):
- Atru.chr9.2308

Identifier: 11.8.1.1
Parent bin: Phytohormone action > salicylic acid > biosynthesis
